Mureine biosynthesis in Blastococcus saxobsidens DD2

Genome GCF_000284015.1 (Actinomycetota); 11 of 11 orthologous groups present.

- MurA, UDP-N-acetylglucosamine enolpyruvyl transferase (COG0766; EC 2.5.1.7): BLASA_RS10845 (WP_014376177.1, 514 aa), BLASA_RS17865 (WP_014377618.1, 425 aa)
  phosphoenolpyruvate + UDP-N-acetyl-alpha-D-glucosamine = UDP-N-acetyl-3-O-(1-carboxyvinyl)-alpha-D-glucosamine + phosphate
- MurB, UDP-N-acetylmuramate dehydrogenase (COG0812; 1.3.1.98): BLASA_RS20545 (WP_014378178.1, 335 aa)
  UDP-N-acetyl-alpha-D-muramate + NADP(+) = UDP-N-acetyl-3-O-(1-carboxyvinyl)-alpha-D-glucosamine + NADPH + H(+)
- MurC, UDP-N-acetylmuramate-alanine ligase (COG0773; EC 6.3.2.8): BLASA_RS10005 (WP_014376010.1, 487 aa)
  UDP-N-acetyl-alpha-D-muramate + L-alanine + ATP = UDP-N-acetyl-alpha-D-muramoyl-L-alanine + ADP + phosphate + H(+)
- MurD, UDP-N-acetylmuramoylalanine-D-glutamate ligase (COG0771; EC 6.3.2.9): BLASA_RS09990 (WP_014376007.1, 475 aa)
  UDP-N-acetyl-alpha-D-muramoyl-L-alanine + D-glutamate + ATP = UDP-N-acetyl-alpha-D-muramoyl-L-alanyl-D-glutamate + ADP + phosphate + H(+)
- MurE, UDP-N-acetylmuramyl tripeptide synthase (COG0769; EC 6.3.2.13): BLASA_RS09975 (WP_014376004.1, 522 aa)
  UDP-N-acetyl-alpha-D-muramoyl-L-alanyl-D-glutamate + meso-2,6-diaminopimelate + ATP = UDP-N-acetyl-alpha-D-muramoyl-L-alanyl-gamma-D-glutamyl-meso-2,6-diaminopimelate + ADP + phosphate + H(+)
- MurF, UDP-N-acetylmuramyl pentapeptide synthase (COG0770; EC 6.3.2.10): BLASA_RS09980 (WP_014376005.1, 463 aa)
  UDP-N-acetyl-alpha-D-muramoyl-L-alanyl-gamma-D-glutamyl-L-lysine + D-alanyl-D-alanine + ATP = UDP-N-acetyl-alpha-D-muramoyl-L-alanyl-gamma-D-glutamyl-L-lysyl-D-alanyl-D-alanine + ADP + phosphate + H(+)
- Rfe, UDP-N-acetylmuramyl pentapeptide phosphotransferase/UDP-N-acetylglucosamine-1-phosphate transferase (COG0472; EC 2.7.8.13): BLASA_RS09985 (WP_014376006.1, 358 aa), BLASA_RS17930 (WP_014377631.1, 416 aa)
  UDP-N-acetyl-alpha-D-muramoyl-L-alanyl-gamma-D-glutamyl-L-lysyl-D-alanyl-D-alanine + di-trans,octa-cis-undecaprenyl phosphate = Mur2Ac(oyl-L-Ala-gamma-D-Glu-L-Lys-D-Ala-D-Ala)-di-trans,octa-cis-undecaprenyl diphosphate + UMP
- MurG, UDP-N-acetylglucosamine:LPS N-acetylglucosamine transferase (COG0707; EC 2.4.1.227): BLASA_RS10000 (WP_014376009.1, 365 aa)
  Mur2Ac(oyl-L-Ala-gamma-D-Glu-L-Lys-D-Ala-D-Ala)-di-trans,octa-cis-undecaprenyl diphosphate + UDP-N-acetyl-alpha-D-glucosamine = beta-D-GlcNAc-(1->4)-Mur2Ac(oyl-L-Ala-gamma-D-Glu-L-Lys-D-Ala-D-Ala)-di-trans,octa-cis-undecaprenyl diphosphate + UDP + H(+)
- MurI, Glutamate racemase (COG0796; EC 5.1.1.3): BLASA_RS05305 (WP_014375010.1, 275 aa)
  L-glutamate = D-glutamate
- DdlA, D-alanine-D-alanine ligase (COG1181; EC 6.3.2.4): BLASA_RS17420 (WP_014377533.1, 378 aa), BLASA_RS22650 (WP_041775917.1, 585 aa), BLASA_RS23045 (WP_014378700.1, 331 aa)
  2 D-alanine + ATP = D-alanyl-D-alanine + ADP + phosphate + H(+)
- Alr, Alanine racemase (COG0787; EC 5.1.1.1): BLASA_RS19455 (WP_014377948.1, 378 aa)
  L-alanine = D-alanine
